# Escherichia coli NCTC10430

Carbohydrate-active enzymes of this genome, by CAZy family (locus or protein name [GenBank protein]).
Taxonomy ID: 562
Lineage: cellular organisms; Bacteria; Pseudomonadati; Pseudomonadota; Gammaproteobacteria; Enterobacterales; Enterobacteriaceae; Escherichia
Glycoside Hydrolases (GH) in 45 proteins; GlycosylTransferases (GT) in 49 proteins; Polysaccharide Lyases (PL) in 2 proteins; Carbohydrate Esterases (CE) in 6 proteins; Carbohydrate-Binding Modules (CBM) in 10 proteins

GH1 (4): NCTC10430_00529 (Bglh_1) [VEC19839.1]; NCTC10430_01558 (BglA) [VEC21388.1]; NCTC10430_03042 (Cela_1) (fragment) [VEC29476.1]; NCTC10430_03043 (Cela_2) (fragment) [VEC29479.1]
GH2 (3): NCTC10430_02923 (UidA) [VEC29154.1]; NCTC10430_01236 (EbgA) [VEC20773.1]; NCTC10430_04342 (LacZ) [VEC35036.1]
GH3 (2): NCTC10430_02300 (BglX) [VEC27016.1]; NCTC10430_03489 (NagZ) [VEC30773.1]
GH4 (3): NCTC10430_00034 (MelA) [VEC19129.1]; NCTC10430_02791 (Celf_1) (fragment) [VEC28777.1]; NCTC10430_02792 (Celf_2) (fragment) [VEC28780.1]
GH8 (1): NCTC10430_00749 (YhjM) [VEC20209.1]
GH13 (4): NCTC10430_00700 (Mals_1) [VEC20122.1]; NCTC10430_02593 (AmyA) [VEC28081.1]; NCTC10430_03282 (GtfA) [VEC30174.1]; NCTC10430_04966 (TreC) [VEC36431.1]
GH23 (4): NCTC10430_01494 (MltC) [VEC21263.1]; NCTC10430_01884 (MltF) [VEC25448.1]; NCTC10430_04768 (Slt_1) [VEC36047.1]; NCTC10430_03424 (EmtA) [VEC30581.1]
GH23+CBM50+CBM50 (1): NCTC10430_04524 (MltD) [VEC35572.1]
GH24 (2): NCTC10430_02988 [VEC29338.1]; NCTC10430_03210 [VEC29973.1]
GH25 (1): NCTC10430_02340 (YegX) [VEC27130.1]
GH31 (1): NCTC10430_00609 (YicI) [VEC19960.1]
GH33 (1): NCTC10430_04048 [VEC34215.1]
GH36 (1): NCTC10430_03825 [VEC33582.1]
GH37 (2): NCTC10430_00763 (TreF) [VEC20236.1]; NCTC10430_03411 (TreA) [VEC30542.1]
GH63 (1): NCTC10430_01232 (YgjK) [VEC20765.1]
GH65 (1): NCTC10430_03273 (KojP) [VEC30147.1]
GH73 (1): NCTC10430_03516 (FlgJ) [VEC30847.1]
GH77 (1): NCTC10430_00893 (MalQ) [VEC20429.1]
GH102 (1): NCTC10430_01655 (MltA) [VEC21570.1]
GH103 (1): NCTC10430_01771 (MltB) [VEC21814.1]
GH186 (2): NCTC10430_03550 (MdoG) [VEC30948.1]; NCTC10430_03141 (MdoD) [VEC29780.1]
GHnc (2): NCTC10430_00702 (BaX) [VEC20126.1]; NCTC10430_03499 (YceG) [VEC30803.1]
GT1 (1): NCTC10430_03745 (IroB) [VEC31510.1]
GT2 (13): NCTC10430_00746 (Bcsa_2) [VEC20203.1]; NCTC10430_00650 (KfoC) (fragment) [VEC20023.1]; NCTC10430_00657 (Hyad_1) [VEC20037.1]; NCTC10430_03573 (PgaC) [VEC31012.1]; NCTC10430_02168 (Yfbf_1) (fragment) [VEC26567.1]; NCTC10430_03806 [VEC33526.1]; NCTC10430_04333 (Icaa_2) [VEC35009.1]; NCTC10430_02385 (WcaA) [VEC27289.1]; NCTC10430_02389 (WcaE) [VEC27305.1]; NCTC10430_03549 (ModH) [VEC30945.1]; NCTC10430_02409 [VEC27383.1]; NCTC10430_02485 (Icaa_1) [VEC27679.1]; NCTC10430_02169 (Yfbf_2) (fragment) [VEC26571.1]
GT4 (7): NCTC10430_00644 (RfaG) [VEC20011.1]; NCTC10430_02411 (fragment) [VEC27391.1]; NCTC10430_02394 (WcaI) [VEC27325.1]; NCTC10430_02400 (WcaL) [VEC27352.1]; NCTC10430_02415 (WbuH) [VEC27407.1]; NCTC10430_02410 (fragment) [VEC27387.1]; NCTC10430_02419 (WbuB) [VEC27421.1]
GT5 (1): NCTC10430_00871 (GlgA) [VEC20407.1]
GT8 (3): NCTC10430_00649 (Rfaj_3) [VEC20021.1]; NCTC10430_00647 (Rfaj_2) [VEC20017.1]; NCTC10430_00646 (Rfaj_1) [VEC20015.1]
GT9 (4): NCTC10430_00652 (RfaC) [VEC20027.1]; NCTC10430_00642 (Waaq_1) (fragment) [VEC20007.1]; NCTC10430_00653 (RfaF) [VEC20029.1]; NCTC10430_00643 (Waaq_2) (fragment) [VEC20009.1]
GT19 (1): NCTC10430_04559 (LpxB) [VEC35648.1]
GT20 (1): NCTC10430_02625 (OtsA) [VEC28196.1]
GT26 (1): NCTC10430_00452 (RffM) [VEC19702.1]
GT28 (1): NCTC10430_04662 (MurG) [VEC35849.1]
GT30 (1): NCTC10430_00640 (KdtA) [VEC20005.1]
GT35 (2): NCTC10430_00892 (MalP) [VEC20428.1]; NCTC10430_00872 (GlgP) [VEC20408.1]
GT51 (4): NCTC10430_00918 (MrcA) [VEC20454.1]; NCTC10430_01109 (MtgA) [VEC20635.1]; NCTC10430_01924 (PbpC) [VEC25607.1]; NCTC10430_04595 (MrcB) [VEC35718.1]
GT56 (1): NCTC10430_00454 (RffT) [VEC19706.1]
GT83 (1): NCTC10430_02164 (ArnT) [VEC26551.1]
GT107+GT107 (1): NCTC10430_01389 (KpsC) [VEC21062.1]
GT119 (2): NCTC10430_04663 (FtsW) [VEC35851.1]; NCTC10430_04085 (MrdB) [VEC34301.1]
GT120 (1): NCTC10430_00453 (WecF) [VEC19704.1]
GT121 (1): NCTC10430_00651 (RfaL) [VEC20025.1]
GT140 (1): NCTC10430_01385 [VEC21054.1]
GTnc (1): NCTC10430_02387 (WcaC) [VEC27297.1]
PL9 (1): NCTC10430_04467 (PelX) [VEC35406.1]
PL22 (1): NCTC10430_04471 [VEC35418.1]
CE4+GH153 (1): NCTC10430_03572 (Pgab_2) (fragment) [VEC31010.1]
CE8 (1): NCTC10430_03956 (YbhC) [VEC33965.1]
CE9 (2): NCTC10430_01181 (AgaA) [VEC20701.1]; NCTC10430_04053 (NagA) [VEC34230.1]
CE11 (1): NCTC10430_04656 (LpxC) [VEC35837.1]
CEnc (1): NCTC10430_04864 (YjhS) [VEC36231.1]
CBM5 (1): NCTC10430_00971 (Chia_1) [VEC20507.1]
CBM5+CBM5+CBM5+CBM5+GH18 (1): NCTC10430_00972 (Chia_2) [VEC20508.1]
CBM34+GH13 (1): NCTC10430_04294 (MalZ) [VEC34893.1]
CBM48+GH13 (2): NCTC10430_00868 (GlgX) [VEC20404.1]; NCTC10430_00867 (GlgB) [VEC20403.1]
CBM50 (4): NCTC10430_01594 (YgeR) [VEC21460.1]; NCTC10430_01813 (YgaU) [VEC25193.1]; NCTC10430_02663 (LytM) [VEC28345.1]; NCTC10430_01724 (NlpD) [VEC21721.1]